Nitrogen metabolism - Macrococcus armenti
KEGG pathway mary00910
Organism: Macrococcus armenti (Prokaryotes > Bacteria > Bacilli > Macrococcus)
Genes are placed on KEGG's reference pathway by orthology. The organism may not use every step.
Class: Metabolism > Energy metabolism

The biological process of the nitrogen cycle is a complex interplay among different microorganisms catalyzing different reactions, where nitrogen is found in various oxidation states ranging from +5 in nitrate to -3 in ammonia. The core nitrogen cycle involves four reduction pathways and two oxidation pathways. Nitrogen fixation is the process of reducing atmospheric molecular nitrogen to ammonia, a biologically useful reduced form incorporated into amino acids and other vital compounds. The ability of fixing atmospheric nitrogen by the nitrogenase enzyme complex is present in restricted prokaryotes (diazotrophs). The other reduction pathways are assimilatory nitrate reduction and dissimilatory nitrate reduction both for conversion to ammonia, and denitrification. Denitrification is a respiration in which nitrate or nitrite is reduced as a terminal electron acceptor under low oxygen or anoxic conditions, producing gaseous nitrogen compounds (N2, NO and N2O) to the atmosphere. The two oxidation pathways are nitrification and anaerobic ammonium oxidation (anammox). Nitrification is the oxidation of ammonia (NH3) with oxygen into nitrite followed by the oxidation of nitrite into nitrate. The first step is performed by ammonia-oxidizing microorganisms (e.g., Nitrosomonas and Nitrosococcus) and the second step by nitrite-oxidizing microorganisms (e.g., Nitrobacter). Anammox is a biochemical process of oxidizing ammonium (NH4+) into dinitrogen gas (N2) using nitrite as an electron acceptor. It occurs in the anammoxosome, a membrane bound compartment inside the cytoplasm, of anammox bacteria (e.g., Planctomycetes).

Assimilatory nitrate reduction, nitrate => ammonia (module M00531, partly present):
Step 1: Nitrate <=> Nitrite. Nitrite + Acceptor + H2O <=> Nitrate + Reduced acceptor (R00798, EC 1.7.99.-). Catalysed by nitrate reductase / nitrite oxidoreductase, alpha subunit: LAU42_00745; nitrate reductase / nitrite oxidoreductase, beta subunit: narH (LAU42_00750); nitrate reductase gamma subunit: narI (LAU42_00760).
Step 2: Nitrite => Ammonia. Ammonia + 3 NAD+ + 2 H2O <=> Nitrite + 3 NADH + 3 H+ (R00787, EC 1.7.1.4). Catalysed by nitrite reductase [NAD(P)H] small subunit: nirD (LAU42_07520); nitrite reductase [NAD(P)H] large subunit: nirB (LAU42_07525). Alternatively: Ammonia + 3 NADP+ + 2 H2O <=> Nitrite + 3 NADPH + 3 H+ (R00789, EC 1.7.1.4). Catalysed by nitrite reductase [NAD(P)H] small subunit: nirD; nitrite reductase [NAD(P)H] large subunit: nirB.

Further reactions:
Nitrate => Nitrite. Nitrate + Hydroquinone <=> Nitrite + Quinone + H2O (R09497, EC 1.7.5.1). Catalysed by nitrate reductase / nitrite oxidoreductase, alpha subunit: LAU42_00745; nitrate reductase / nitrite oxidoreductase, beta subunit: narH; nitrate reductase gamma subunit: narI.
Ammonia => L-Glutamine. ATP + L-Glutamate + Ammonia <=> ADP + Orthophosphate + L-Glutamine (R00253, EC 6.3.1.2). Catalysed by glutamine synthetase: glnA (LAU42_05240).
L-Glutamate <=> Ammonia. L-Glutamate + NAD+ + H2O <=> 2-Oxoglutarate + Ammonia + NADH + H+ (R00243, EC 1.4.1.2). Catalysed by glutamate dehydrogenase: LAU42_03415.
CO2 => HCO3-. HCO3- + H+ <=> CO2 + H2O (R10092, EC 4.2.1.1). Catalysed by carbonic anhydrase: LAU42_09480.
2-Nitropropane => Nitrite. Ethylnitronate + Oxygen + Reduced FMN <=> Acetaldehyde + Nitrite + FMN + H2O (R00025, EC 1.13.12.16). Catalysed by nitronate monooxygenase: LAU42_01760.
